Organism: Brassica oleracea
Source: MapMan bin assignment (PLAZA 5.0)

Genes assigned to this bin (3):
- BolC4t26501H
- BolC6t37204H
- BolC8t47161H

MapMan bin: Solute transport > carrier-mediated transport > APC superfamily > AAAP family > gamma-aminobutyric acid transporter (GAT)
Identifier: 24.2.3.4.6
Parent bin: Solute transport > carrier-mediated transport > APC superfamily > AAAP family
